Chorismate biosynthesis in Facklamia miroungae

Class: Metabolic intermediate biosynthesis. Proteins placed by automatic annotation (unreviewed entries).

Sub-pathway: chorismate from D-erythrose 4-phosphate and phosphoenolpyruvate
Step 3 of 7: 3-dehydroquinate dehydratase (EC 4.2.1.10). Genes: aroQ (SAMN05421791_103190, A0A1G7RV22)
  3-dehydroquinate = 3-dehydroshikimate + H2O [RHEA:21096]
Step 5 of 7: shikimate kinase (EC 2.7.1.71). Genes: aroK (SAMN05421791_103189, A0A1G7RV09)
  shikimate + ATP = 3-phosphoshikimate + ADP + H(+) [RHEA:13121]
Step 6 of 7: 3-phosphoshikimate 1-carboxyvinyltransferase (EC 2.5.1.19). Genes: aroA (SAMN05421791_103187, A0A1G7RW81)
  3-phosphoshikimate + phosphoenolpyruvate = 5-O-(1-carboxyvinyl)-3-phosphoshikimate + phosphate [RHEA:21256]
Step 7 of 7: chorismate synthase (EC 4.2.3.5). Genes: aroC (SAMN05421791_103188, A0A1G7RUV6)
  5-O-(1-carboxyvinyl)-3-phosphoshikimate = chorismate + phosphate [RHEA:21020]
